L-homocysteine biosynthesis in Galbibacter orientalis DSM 19592

Class: Amino-acid biosynthesis. Proteins placed by automatic annotation (unreviewed entries).

Sub-pathway: L-homocysteine from S-adenosyl-L-homocysteine
Step 1 of 1: adenosylhomocysteinase (EC 3.13.2.1). Genes: ahcY (JoomaDRAFT_1585, I3C4Q4)
  S-adenosyl-L-homocysteine + H2O = L-homocysteine + adenosine [RHEA:21708]
